A KEGG organism pathway
Organism: Labeo rohita (rohu) (Eukaryotes > Animals > Fishes > Cypriniformes)
Genes are placed on KEGG's reference pathway by orthology. The organism may not use every step.

Reaction sequence 1
Step 1: D-Fructose 6-phosphate => D-Glucosamine 6-phosphate. L-Glutamine + D-Fructose 6-phosphate <=> L-Glutamate + D-Glucosamine 6-phosphate (R00768, EC 2.6.1.16). Catalysed by glutamine---fructose-6-phosphate transaminase (isomerizing): gfpt2 (127152833), gfpt1 (127169886).
Step 2: D-Glucosamine 6-phosphate => N-Acetyl-D-glucosamine 6-phosphate. Acetyl-CoA + D-Glucosamine 6-phosphate <=> CoA + N-Acetyl-D-glucosamine 6-phosphate (R02058, EC 2.3.1.4). Catalysed by glucosamine-phosphate N-acetyltransferase: gnpnat1 (127179271).
Step 3: N-Acetyl-D-glucosamine 6-phosphate <=> N-Acetyl-alpha-D-glucosamine 1-phosphate (R08193, EC 5.4.2.3). Catalysed by phosphoacetylglucosamine mutase: pgm3 (127163657).
Step 4: N-Acetyl-alpha-D-glucosamine 1-phosphate => UDP-N-acetyl-alpha-D-glucosamine. UTP + N-Acetyl-alpha-D-glucosamine 1-phosphate <=> Diphosphate + UDP-N-acetyl-alpha-D-glucosamine (R00416, EC 2.7.7.23). Catalysed by UDP-N-acetylglucosamine/UDP-N-acetylgalactosamine diphosphorylase: uap1l1 (127165602), uap1 (127167102).

Reaction sequence 2
Step 1: alpha-D-Glucose => alpha-D-Glucose 6-phosphate. ATP + alpha-D-Glucose <=> ADP + alpha-D-Glucose 6-phosphate (R01786, EC 2.7.1.1, 2.7.1.2). Catalysed by hexokinase: hk2 (127165050), hkdc1 (127174940), hk1 (127174942); glucokinase: gck (127169121).
Step 2: alpha-D-Glucose 6-phosphate <=> D-Glucose 1-phosphate. D-Glucose 1-phosphate <=> alpha-D-Glucose 6-phosphate (R00959, EC 5.4.2.2). Catalysed by phosphoglucomutase: pgm1 (127166364), 127180606; phosphoglucomutase / phosphopentomutase: pgm2 (127166483).
Step 3: D-Glucose 1-phosphate <=> UDP-glucose. UTP + D-Glucose 1-phosphate <=> Diphosphate + UDP-glucose (R00289, EC 2.7.7.9). Catalysed by UTP--glucose-1-phosphate uridylyltransferase: ugp2a (127167908), ugp2b (127179635).

Reaction sequence 3
Step 1: D-Mannose => D-Mannose 6-phosphate. ATP + D-Mannose <=> ADP + D-Mannose 6-phosphate (R01326, EC 2.7.1.1). Catalysed by hexokinase: hk2, hkdc1, hk1.
Step 2: D-Mannose 6-phosphate <=> D-Mannose 1-phosphate (R01818, EC 5.4.2.8). Catalysed by phosphomannomutase: pmm1 (127162889), pmm2 (127167686).
Step 3: D-Mannose 1-phosphate <=> GDP-mannose. GTP + D-Mannose 1-phosphate <=> Diphosphate + GDP-mannose (R00885, EC 2.7.7.13). Catalysed by mannose-1-phosphate guanylyltransferase: gmppb (127154223), gmppab (127166326), gmppaa (127171324).

Reaction sequence 4
Step 1: alpha-D-Galactose => alpha-D-Galactose 1-phosphate. ATP + alpha-D-Galactose <=> ADP + alpha-D-Galactose 1-phosphate (R01092, EC 2.7.1.6). Catalysed by galactokinase: galk1 (127173699).
Step 2: alpha-D-Galactose 1-phosphate <=> UDP-alpha-D-galactose. UDP-glucose + alpha-D-Galactose 1-phosphate <=> D-Glucose 1-phosphate + UDP-alpha-D-galactose (R00955, EC 2.7.7.12). Catalysed by UDPglucose--hexose-1-phosphate uridylyltransferase: galt (127172605).

Reaction sequence 5
Step 1: L-Fucose => L-Fucose 1-phosphate. ATP + L-Fucose <=> ADP + L-Fucose 1-phosphate (R03161, EC 2.7.1.52). Catalysed by fucokinase: 127156382.
Step 2: L-Fucose 1-phosphate <=> GDP-L-fucose. GTP + L-Fucose 1-phosphate <=> Diphosphate + GDP-L-fucose (R01951, EC 2.7.7.30). Catalysed by fucose-1-phosphate guanylyltransferase: fpgt (127169530).

Reaction sequence 6 (genes listed for only part of it)
Step 1: UDP-glucose => UDP-glucuronate. UDP-glucose + H2O + 2 NAD+ <=> UDP-glucuronate + 2 NADH + 2 H+ (R00286, EC 1.1.1.22). Catalysed by UDPglucose 6-dehydrogenase: ugdh (127174592).
Step 2: UDP-glucuronate => UDP-D-xylose. UDP-glucuronate <=> UDP-D-xylose + CO2 (R01384, EC 4.1.1.35). Catalysed by UDP-glucuronate decarboxylase: uxs1 (127170492).
Step 3: UDP-D-xylose <=> UDP-L-arabinose. Reaction R01473. No gene is listed for this step.

Further reactions
- N-Acetyl-alpha-D-galactosamine 1-phosphate <=> UDP-N-acetyl-D-galactosamine. UTP + N-Acetyl-alpha-D-galactosamine 1-phosphate <=> Diphosphate + UDP-N-acetyl-D-galactosamine (R10183, EC 2.7.7.83). Catalysed by UDP-N-acetylglucosamine/UDP-N-acetylgalactosamine diphosphorylase: uap1l1, uap1.
- N-Acetyl-D-glucosamine => N-Acetyl-D-glucosamine 6-phosphate. ATP + N-Acetyl-D-glucosamine <=> ADP + N-Acetyl-D-glucosamine 6-phosphate (R01201, EC 2.7.1.59). Catalysed by N-acetylglucosamine kinase: nagk (127168331).
- D-Fructose 6-phosphate <=> D-Mannose 6-phosphate. D-Mannose 6-phosphate <=> D-Fructose 6-phosphate (R00772, EC 5.3.1.8). Catalysed by mannose-6-phosphate isomerase: mpi (127157057).
- UDP-glucose <=> UDP-alpha-D-galactose (R00291, EC 5.1.3.2). Catalysed by UDP-glucose 4-epimerase: gale (127179291).
- D-Glucuronate => D-Glucuronate 1-phosphate. ATP + D-Glucuronate <=> ADP + D-Glucuronate 1-phosphate (R01476, EC 2.7.1.43). Catalysed by glucuronokinase: gkup (127177359).
- D-Glucosamine 6-phosphate => D-Fructose 6-phosphate. D-Glucosamine 6-phosphate + H2O <=> D-Fructose 6-phosphate + Ammonia (R00765, EC 3.5.99.6). Catalysed by glucosamine-6-phosphate deaminase: gnpda2 (127175996), gnpda1 (127176454).
- N-Acetyl-D-glucosamine <=> N-Acetyl-D-mannosamine (R01207, EC 5.1.3.8). Catalysed by N-acylglucosamine 2-epimerase: renbp (127169459).
- N-Acetyl-D-mannosamine => N-Acetyl-D-mannosamine 6-phosphate. ATP + N-Acetyl-D-mannosamine <=> ADP + N-Acetyl-D-mannosamine 6-phosphate (R02705, EC 2.7.1.60). Catalysed by bifunctional UDP-N-acetylglucosamine 2-epimerase / N-acetylmannosamine kinase: gne (127167719).
- N-Acetyl-D-glucosamine 6-phosphate => D-Glucosamine 6-phosphate. N-Acetyl-D-glucosamine 6-phosphate + H2O <=> D-Glucosamine 6-phosphate + Acetate (R02059, EC 3.5.1.25). Catalysed by N-acetylglucosamine-6-phosphate deacetylase: amdhd2 (127163296).
- D-Glucosamine => D-Glucosamine 6-phosphate. ATP + D-Glucosamine <=> ADP + D-Glucosamine 6-phosphate (R01961, EC 2.7.1.1). Catalysed by hexokinase: hk2, hkdc1, hk1.
- Chitobiose => N-Acetyl-D-glucosamine. Chitobiose + H2O <=> 2 N-Acetyl-D-glucosamine (R00022, EC 3.2.1.52). Catalysed by hexosaminidase: hexa (127157047), hexb (127165212).
- alpha-D-Glucose 6-phosphate <=> beta-D-Fructose 6-phosphate (R02740, EC 5.3.1.9). Catalysed by glucose-6-phosphate isomerase: gpia (127156565), gpib (127181154).
- alpha-D-Glucose 6-phosphate <=> D-Fructose 6-phosphate (R13199, EC 5.3.1.9). Catalysed by glucose-6-phosphate isomerase: gpia, gpib.
- D-Fructose => D-Fructose 6-phosphate. ATP + D-Fructose <=> ADP + D-Fructose 6-phosphate (R00760, EC 2.7.1.1). Catalysed by hexokinase: hk2, hkdc1, hk1.
- N-Acetyl-D-galactosamine => N-Acetyl-alpha-D-galactosamine 1-phosphate. N-Acetyl-D-galactosamine + ATP <=> N-Acetyl-alpha-D-galactosamine 1-phosphate + ADP (R08967, EC 2.7.1.157). Catalysed by N-acetylgalactosamine kinase: galk2 (127156458).

Name of this pathway: Amino sugar and nucleotide sugar metabolism - Labeo rohita (rohu)
KEGG pathway lroh00520
Class: Metabolism > Glycan biosynthesis and metabolism

Modules complete in this genome
- UDP-Glc biosynthesis, Glc => UDP-Glc (M00549)
- UDP-Gal biosynthesis, Gal => UDP-Gal (M00554)
- UDP-GlcNAc biosynthesis, eukaryotes, Fru-6P => UDP-GlcNAc (M00892)
- UDP-GlcNAc biosynthesis, GlcNAc => UDP-GlcNAc (M01003)
- GDP-Man biosynthesis, Man => GDP-Man (M01015)
- GDP-L-Fuc biosynthesis, L-Fuc => GDP-L-Fuc (M01001)
- GDP-Man biosynthesis, Fru-6P => GDP-Man (M01000)
